Pathway: Porphyrin metabolism - Neisseria dumasiana
KEGG pathway ndu00860
Organism: Neisseria dumasiana (Prokaryotes > Bacteria > Betaproteobacteria > Neisseria)
Genes are placed on KEGG's reference pathway by orthology. The organism may not use every step.
Class: Metabolism > Metabolism of cofactors and vitamins

Porphyrins are a group of chemical compounds with the backbone ring structure consisting of four linked pyrrole units. Metal complexes of porphyrins, as well as those of corrinoids with the one-carbon shorter ring structure, play important biological roles. They include iron-containing heme, magnesium-containing chlorophyll, nickel-containing coenzyme F430 and cobalt-containing cobamide (such as vitamin B12 coenzyme) as shown in this map.

## Heme biosynthesis, plants and bacteria, glutamate => heme (module M00121, complete in this genome)
1. L-Glutamate => L-Glutamyl-tRNA(Glu). tRNA(Glu) + L-Glutamate + ATP <=> L-Glutamyl-tRNA(Glu) + Diphosphate + AMP (R05578, EC 6.1.1.17). Catalysed by glutamyl-tRNA synthetase: gltX (LVJ88_12085).
2. L-Glutamyl-tRNA(Glu) => (S)-4-Amino-5-oxopentanoate. L-Glutamyl-tRNA(Glu) + NADPH + H+ <=> (S)-4-Amino-5-oxopentanoate + tRNA(Glu) + NADP+ (R04109, EC 1.2.1.70). Catalysed by glutamyl-tRNA reductase: hemA (LVJ88_03955).
3. (S)-4-Amino-5-oxopentanoate => 5-Aminolevulinate. 5-Aminolevulinate <=> (S)-4-Amino-5-oxopentanoate (R02272, EC 5.4.3.8). Catalysed by glutamate-1-semialdehyde 2,1-aminomutase: hemL (LVJ88_08955).
4. 5-Aminolevulinate => Porphobilinogen. 2 5-Aminolevulinate <=> Porphobilinogen + 2 H2O (R00036, EC 4.2.1.24). Catalysed by porphobilinogen synthase: hemB (LVJ88_09535).
5. Porphobilinogen => Hydroxymethylbilane. 4 Porphobilinogen + H2O <=> Hydroxymethylbilane + 4 Ammonia (R00084, EC 2.5.1.61). Catalysed by hydroxymethylbilane synthase: hemC (LVJ88_04760).
6. Hydroxymethylbilane => Uroporphyrinogen III. Hydroxymethylbilane <=> Uroporphyrinogen III + H2O (R03165, EC 4.2.1.75). Catalysed by uroporphyrinogen-III synthase: LVJ88_05445.
7. Uroporphyrinogen III => Coproporphyrinogen III. Uroporphyrinogen III <=> Coproporphyrinogen III + 4 CO2 (R03197, EC 4.1.1.37). Catalysed by uroporphyrinogen decarboxylase: hemE (LVJ88_05460).
8. Coproporphyrinogen III => Protoporphyrinogen IX. Coproporphyrinogen III + Oxygen <=> Protoporphyrinogen IX + 2 CO2 + 2 H2O (R03220, EC 1.3.3.3). Catalysed by coproporphyrinogen III oxidase: hemF (LVJ88_06360). Alternatively: Coproporphyrinogen III + 2 S-Adenosyl-L-methionine <=> Protoporphyrinogen IX + 2 CO2 + 2 L-Methionine + 2 5'-Deoxyadenosine (R06895, EC 1.3.98.3). Catalysed by oxygen-independent coproporphyrinogen III oxidase: hemN (LVJ88_02935).
9. Protoporphyrinogen IX => Protoporphyrin. Protoporphyrinogen IX + 3 Acceptor <=> Protoporphyrin + 3 Reduced acceptor (R12605, EC 1.3.99.-). Catalysed by protoporphyrinogen IX oxidase: LVJ88_12480.
10. Protoporphyrin => Heme. Protoporphyrin + Fe2+ <=> Heme + 2 H+ (R00310, EC 4.98.1.1). Catalysed by protoporphyrin/coproporphyrin ferrochelatase: hemH (LVJ88_09920).

## Siroheme biosynthesis, glutamyl-tRNA => siroheme (module M00846, complete in this genome)
1. L-Glutamyl-tRNA(Glu) => (S)-4-Amino-5-oxopentanoate. Reaction R04109 (hemA), as in step 2 of module M00121.
2. (S)-4-Amino-5-oxopentanoate => 5-Aminolevulinate. Reaction R02272 (hemL), as in step 3 of module M00121.
3. 5-Aminolevulinate => Porphobilinogen. Reaction R00036 (hemB), as in step 4 of module M00121.
4. Porphobilinogen => Hydroxymethylbilane. Reaction R00084 (hemC), as in step 5 of module M00121.
5. Hydroxymethylbilane => Uroporphyrinogen III. Reaction R03165 (LVJ88_05445), as in step 6 of module M00121.
6. Uroporphyrinogen III => Precorrin 2. 2 S-Adenosyl-L-methionine + Uroporphyrinogen III <=> 2 S-Adenosyl-L-homocysteine + Precorrin 2 (R03194, EC 2.1.1.107). Catalysed by uroporphyrin-III C-methyltransferase / precorrin-2 dehydrogenase / sirohydrochlorin ferrochelatase: cysG (LVJ88_06590); uroporphyrin-III C-methyltransferase: LVJ88_05450.
7. Precorrin 2 => Sirohydrochlorin. Precorrin 2 + NAD+ <=> Sirohydrochlorin + NADH + H+ (R03947, EC 1.3.1.76). Catalysed by uroporphyrin-III C-methyltransferase / precorrin-2 dehydrogenase / sirohydrochlorin ferrochelatase: cysG.
8. Sirohydrochlorin => Siroheme. Siroheme + 2 H+ <=> Fe2+ + Sirohydrochlorin (R02864, EC 4.99.1.4). Catalysed by uroporphyrin-III C-methyltransferase / precorrin-2 dehydrogenase / sirohydrochlorin ferrochelatase: cysG.

## Further reactions
* Coproporphyrin III => Fe-coproporphyrin III. Fe-coproporphyrin III + 2 H+ <=> Coproporphyrin III + Fe2+ (R11329, EC 4.99.1.9). Catalysed by protoporphyrin/coproporphyrin ferrochelatase: hemH.
* Uroporphyrinogen I => Coproporphyrinogen I. Uroporphyrinogen I <=> Coproporphyrinogen I + 4 CO2 (R04972, EC 4.1.1.37). Catalysed by uroporphyrinogen decarboxylase: hemE.
* Fe2+ => Fe3+. Oxygen + 4 Fe2+ + 4 H+ <=> 4 Fe3+ + 2 H2O (R00078, EC 1.16.3.1). Catalysed by bacterioferritin: bfr (LVJ88_07110), bfr (LVJ88_07115).
* Heme => Biliverdin-IX-delta + Fe2+. Heme + 3 Reduced acceptor + 3 Oxygen <=> Biliverdin-IX-delta + CO + Fe2+ + 3 Acceptor + 3 H2O (R11816, EC 1.14.99.58). Catalysed by heme oxygenase (biliverdin-IX-beta and delta-forming): LVJ88_10020.
* Heme => Biliverdin-IX-beta + Fe2+. Heme + 3 Reduced acceptor + 3 Oxygen <=> Biliverdin-IX-beta + CO + Fe2+ + 3 Acceptor + 3 H2O (R11817, EC 1.14.99.58). Catalysed by heme oxygenase (biliverdin-IX-beta and delta-forming): LVJ88_10020.

## Modules complete in this genome
* Heme biosynthesis, plants and bacteria, glutamate => heme (M00121)
* Siroheme biosynthesis, glutamyl-tRNA => siroheme (M00846)
